Pathway: Lipopolysaccharide biosynthesis - Flavobacterium sangjuense
KEGG pathway fsn00540
Organism: Flavobacterium sangjuense (Prokaryotes > Bacteria > Bacteroidota > Flavobacterium)
Genes are placed on KEGG's reference pathway by orthology. The organism may not use every step.
Class: Metabolism > Glycan biosynthesis and metabolism

Lipopolysaccharide (LPS) is the major component of the outer membrane of Gram-negative bacteria consisting of three domains: a hydrophobic anchor called lipid A, a non-repeating core oligosaccharide (OS) and a repetitive glycan polymer called O-antigen or O-polysaccharide (O-PS). The enzymes for the biosynthesis of lipid A are well conserved among Gram-negative bacterial species. The core OS connecting lipid A with O-antigen is divided into inner and outer parts. Five core types, K-12 and R1-R4, are identified in Escherichia coli, with the common inner part composed of Kdo (ketodeoxyoctulosonic acid) and Hep (heptose) residues and the outer part made of various sugar residues. O-antigen is the most variable part used for serotyping of pathogenic Escherichia coli, where about 170 types are known. All three domains are involved in toxicity, pathogenicity, antimicrobial resistance and other activities.

KDO2-lipid A biosynthesis, Raetz pathway, LpxL-LpxM type (module M00060, partly present)
1. UDP-N-acetyl-alpha-D-glucosamine => UDP-3-O-(3-hydroxytetradecanoyl)-N-acetylglucosamine. (3R)-3-Hydroxytetradecanoyl-[acyl-carrier protein] + UDP-N-acetyl-alpha-D-glucosamine <=> Acyl-carrier protein + UDP-3-O-(3-hydroxytetradecanoyl)-N-acetylglucosamine (R04567, EC 2.3.1.129). Catalysed by UDP-N-acetylglucosamine acyltransferase: lpxA (GS03_02143).
2. UDP-3-O-(3-hydroxytetradecanoyl)-N-acetylglucosamine => UDP-3-O-(3-hydroxytetradecanoyl)-D-glucosamine. UDP-3-O-(3-hydroxytetradecanoyl)-N-acetylglucosamine + H2O <=> UDP-3-O-(3-hydroxytetradecanoyl)-D-glucosamine + Acetate (R04587, EC 3.5.1.108). Catalysed by UDP-3-O-[3-hydroxymyristoyl] N-acetylglucosamine deacetylase / 3-hydroxyacyl-[acyl-carrier-protein] dehydratase: GS03_02144.
3. UDP-3-O-(3-hydroxytetradecanoyl)-D-glucosamine => UDP-2,3-bis(3-hydroxytetradecanoyl)glucosamine. UDP-3-O-(3-hydroxytetradecanoyl)-D-glucosamine + (3R)-3-Hydroxytetradecanoyl-[acyl-carrier protein] <=> UDP-2,3-bis(3-hydroxytetradecanoyl)glucosamine + Acyl-carrier protein (R04550, EC 2.3.1.191). Catalysed by UDP-3-O-[3-hydroxymyristoyl] glucosamine N-acyltransferase: lpxD_3 (GS03_02141), lpxD_4 (GS03_02145), lpxD_5 (GS03_02199).
4. UDP-2,3-bis(3-hydroxytetradecanoyl)glucosamine => Lipid X. UDP-2,3-bis(3-hydroxytetradecanoyl)glucosamine + H2O <=> UMP + Lipid X (R04549, EC 3.6.1.54). Catalysed by UDP-2,3-diacylglucosamine hydrolase: lpxH_1 (GS03_00415).
5. UDP-2,3-bis(3-hydroxytetradecanoyl)glucosamine + Lipid X => Lipid A disaccharide. UDP-2,3-bis(3-hydroxytetradecanoyl)glucosamine + Lipid X <=> UDP + Lipid A disaccharide (R04606, EC 2.4.1.182). Catalysed by lipid-A-disaccharide synthase: lpxB (GS03_00985).
6. Lipid A disaccharide => 2,3,2'3'-Tetrakis(3-hydroxytetradecanoyl)-D-glucosaminyl-1,6-beta-D-glucosamine 1,4'-bisphosphate. ATP + Lipid A disaccharide <=> ADP + 2,3,2'3'-Tetrakis(3-hydroxytetradecanoyl)-D-glucosaminyl-1,6-beta-D-glucosamine 1,4'-bisphosphate (R04657, EC 2.7.1.130). Catalysed by tetraacyldisaccharide 4'-kinase: lpxK (GS03_02495).
7. 2,3,2'3'-Tetrakis(3-hydroxytetradecanoyl)-D-glucosaminyl-1,6-beta-D-glucosamine 1,4'-bisphosphate => 3-Deoxy-D-manno-octulosonyl-lipid IV(A). 2,3,2'3'-Tetrakis(3-hydroxytetradecanoyl)-D-glucosaminyl-1,6-beta-D-glucosamine 1,4'-bisphosphate + CMP-3-deoxy-D-manno-octulosonate <=> 3-Deoxy-D-manno-octulosonyl-lipid IV(A) + CMP (R04658, EC 2.4.99.12). Catalysed by 3-deoxy-D-manno-octulosonic-acid transferase: waaA (GS03_00255).
8. 3-Deoxy-D-manno-octulosonyl-lipid IV(A) => KDO2-lipid IVA. 3-Deoxy-D-manno-octulosonyl-lipid IV(A) + CMP-3-deoxy-D-manno-octulosonate <=> KDO2-lipid IVA + CMP (R05074, EC 2.4.99.13). Catalysed by 3-deoxy-D-manno-octulosonic-acid transferase: waaA.
9. KDO2-lipid IVA => Lauroyl-KDO2-lipid IV(A). Dodecanoyl-[acyl-carrier protein] + KDO2-lipid IVA <=> Lauroyl-KDO2-lipid IV(A) + Acyl-carrier protein (R05146, EC 2.3.1.241). Catalysed by Kdo2-lipid IVA lauroyltransferase/acyltransferase: lpxL_1 (GS03_02034), lpxL_2 (GS03_02597).
10. Lauroyl-KDO2-lipid IV(A) => KDO2-lipid A. Reaction R05075. No gene is listed for this step.

Further reactions
  D-Arabinose 5-phosphate => 3-Deoxy-D-manno-octulosonate 8-phosphate. 3-Deoxy-D-manno-octulosonate 8-phosphate + Orthophosphate <=> Phosphoenolpyruvate + D-Arabinose 5-phosphate + H2O (R03254, EC 2.5.1.55). Catalysed by 2-dehydro-3-deoxyphosphooctonate aldolase (KDO 8-P synthase): kdsA_2 (GS03_02468).
  3-Deoxy-D-manno-octulosonate 8-phosphate => 3-Deoxy-D-manno-octulosonate. 3-Deoxy-D-manno-octulosonate 8-phosphate + H2O <=> 3-Deoxy-D-manno-octulosonate + Orthophosphate (R03350, EC 3.1.3.45). Catalysed by 3-deoxy-D-manno-octulosonate 8-phosphate phosphatase (KDO 8-P phosphatase): kdsC (GS03_02156).
  3-Deoxy-D-manno-octulosonate => CMP-3-deoxy-D-manno-octulosonate. CTP + 3-Deoxy-D-manno-octulosonate <=> Diphosphate + CMP-3-deoxy-D-manno-octulosonate (R03351, EC 2.7.7.38). Catalysed by 3-deoxy-manno-octulosonate cytidylyltransferase (CMP-KDO synthetase): kpsU (GS03_02276).
  Octadecanoyl-[acyl-carrier protein] + H. pylori KDO2-lipid IVA <=> Stearoyl-KDO2-lipid IVA + Acyl-carrier protein (R12193, EC 2.3.1.-). Catalysed by Kdo2-lipid IVA lauroyltransferase/acyltransferase: lpxL_1, lpxL_2.
  D-Arabinose 5-phosphate <=> D-Ribulose 5-phosphate (R01530, EC 5.3.1.13). Catalysed by arabinose-5-phosphate isomerase: kdsD (GS03_01423).
  3-Deoxy-D-manno-octulosonyl-lipid IV(A) + CMP-3-deoxy-D-manno-octulosonate <=> Di[3-deoxy-D-manno-octulosonyl]-lipid IV(A) + CMP (R06285, EC 2.4.99.13). Catalysed by 3-deoxy-D-manno-octulosonic-acid transferase: waaA.

Other genes on the map
  GS03_00606: hypothetical protein [K02847; EC 2.4.99.26]
  GS03_00616: hypothetical protein [K02847; EC 2.4.99.26]
